# Carbon fixation pathways in prokaryotes - Hafnia paralvei
KEGG pathway hpar00720
Organism: Hafnia paralvei (Prokaryotes > Bacteria > Enterobacteria > Hafnia)
Derived from the reference map by orthology, which does not show that the pathway is active here.
Only part of this genome's gene assignments is listed here.
Class: Metabolism > Energy metabolism

Phosphate acetyltransferase-acetate kinase pathway, acetyl-CoA => acetate (module M00579, complete in this genome)
Step 1: Acetyl-CoA <=> Acetyl phosphate. Acetyl-CoA + Orthophosphate <=> CoA + Acetyl phosphate (R00230, EC 2.3.1.8). Catalysed by phosphate acetyltransferase: AL518_11435.
Step 2: Acetyl phosphate <=> Acetate. ATP + Acetate <=> ADP + Acetyl phosphate (R00315, EC 2.7.2.1). Catalysed by acetate kinase: AL518_11440.

Reductive citrate cycle (Arnon-Buchanan cycle) (module M00173, partly present)
Step 1: Acetyl-CoA => Pyruvate. 2 Reduced ferredoxin + Acetyl-CoA + CO2 + 2 H+ <=> 2 Oxidized ferredoxin + Pyruvate + CoA (R01196, EC 1.2.7.1). Catalysed by pyruvate-ferredoxin/flavodoxin oxidoreductase: nifJ (AL518_14995). Alternatively: Pyruvate + CoA + Oxidized flavodoxin <=> Acetyl-CoA + CO2 + Reduced flavodoxin (R10866, EC 1.2.8.1). Catalysed by pyruvate-ferredoxin/flavodoxin oxidoreductase: nifJ.
Step 2: Pyruvate => Phosphoenolpyruvate. ATP + Pyruvate + H2O <=> AMP + Phosphoenolpyruvate + Orthophosphate (R00199, EC 2.7.9.2). Catalysed by pyruvate, water dikinase: AL518_15095.
Step 3: Phosphoenolpyruvate => Oxaloacetate. Orthophosphate + Oxaloacetate <=> H2O + Phosphoenolpyruvate + CO2 (R00345, EC 4.1.1.31). Catalysed by phosphoenolpyruvate carboxylase: AL518_04115.
Step 4: Oxaloacetate => (S)-Malate. (S)-Malate + NAD+ <=> Oxaloacetate + NADH + H+ (R00342, EC 1.1.1.37). Catalysed by malate dehydrogenase: AL518_02085.
Step 5: (S)-Malate <=> Fumarate. (S)-Malate <=> Fumarate + H2O (R01082, EC 4.2.1.2). Catalysed by fumarate hydratase, class I: AL518_13075; fumarate hydratase, class II: fumC (AL518_14710).
Step 6: Fumarate <=> Succinate. Quinone + Succinate <=> Hydroquinone + Fumarate (R02164, EC 1.3.5.1). Catalysed by succinate dehydrogenase flavoprotein subunit: AL518_18825; succinate dehydrogenase iron-sulfur subunit: sdhB (AL518_18820); succinate dehydrogenase cytochrome b subunit: AL518_18835; succinate dehydrogenase membrane anchor subunit: AL518_18830; succinate dehydrogenase flavoprotein subunit: AL518_02350; succinate dehydrogenase iron-sulfur subunit: AL518_02355; succinate dehydrogenase subunit C: AL518_02360; succinate dehydrogenase subunit D: AL518_02365.
Step 7: Succinate => Succinyl-CoA. ATP + Succinate + CoA <=> ADP + Orthophosphate + Succinyl-CoA (R00405, EC 6.2.1.5). Catalysed by succinyl-CoA synthetase alpha subunit: AL518_18800; succinyl-CoA synthetase beta subunit: AL518_18805.
Step 8: Succinyl-CoA => 2-Oxoglutarate. Reaction R01197.
Step 9: 2-Oxoglutarate => Isocitrate. Isocitrate + NADP+ <=> 2-Oxoglutarate + CO2 + NADPH + H+ (R00267, EC 1.1.1.42). Catalysed by isocitrate dehydrogenase: AL518_15625.
Step 10: Isocitrate => cis-Aconitate. Isocitrate <=> cis-Aconitate + H2O (R01900, EC 4.2.1.3). Catalysed by aconitate hydratase: acnA (AL518_15425); aconitate hydratase 2 / 2-methylisocitrate dehydratase: acnB (AL518_08625).
Step 11: cis-Aconitate => Citrate. Citrate <=> cis-Aconitate + H2O (R01325, EC 4.2.1.3). Catalysed by aconitate hydratase: acnA; aconitate hydratase 2 / 2-methylisocitrate dehydratase: acnB.
Step 12: Citrate => (3S)-Citryl-CoA. Reaction R01322.
Step 13: (3S)-Citryl-CoA => Oxaloacetate + Acetyl-CoA. Reaction R00354.

Further reactions
  Acetyl-CoA => Malonyl-CoA. ATP + Acetyl-CoA + HCO3- <=> ADP + Orthophosphate + Malonyl-CoA (R00742, EC 6.4.1.2). Catalysed by acetyl-CoA carboxylase, biotin carboxylase subunit: accC (AL518_06785); acetyl-CoA carboxylase carboxyl transferase subunit alpha: AL518_09030; acetyl-CoA carboxylase carboxyl transferase subunit beta: AL518_11320; acetyl-CoA carboxylase biotin carboxyl carrier protein: AL518_06790.
  Acetoacetyl-CoA => Acetyl-CoA. 2 Acetyl-CoA <=> CoA + Acetoacetyl-CoA (R00238, EC 2.3.1.9). Catalysed by acetyl-CoA C-acetyltransferase: AL518_07085.
  CO2 => Formate. CO2 + Hydrogen <=> Formate (R12754, EC 1.17.98.5). Catalysed by formate dehydrogenase (hydrogenase) / hydrogen-dependent carbon dioxide reductase: AL518_00905, AL518_00915.
  Formate + Tetrahydrofolate => 10-Formyltetrahydrofolate. Tetrahydrofolate + Formate + ATP <=> ADP + Orthophosphate + 10-Formyltetrahydrofolate (R00943, EC 6.3.4.3). Catalysed by formate--tetrahydrofolate ligase: AL518_14610.
  10-Formyltetrahydrofolate => 5,10-Methenyltetrahydrofolate. 5,10-Methenyltetrahydrofolate + H2O <=> 10-Formyltetrahydrofolate + H+ (R01655, EC 3.5.4.9). Catalysed by methylenetetrahydrofolate dehydrogenase (NADP+) / methenyltetrahydrofolate cyclohydrolase: AL518_19455.
  5,10-Methenyltetrahydrofolate => 5,10-Methylenetetrahydrofolate. 5,10-Methylenetetrahydrofolate + NADP+ <=> 5,10-Methenyltetrahydrofolate + NADPH (R01220, EC 1.5.1.5). Catalysed by methylenetetrahydrofolate dehydrogenase (NADP+) / methenyltetrahydrofolate cyclohydrolase: AL518_19455.
  5,10-Methylenetetrahydrofolate => 5-Methyltetrahydrofolate. 5-Methyltetrahydrofolate + NAD+ <=> 5,10-Methylenetetrahydrofolate + NADH + H+ (R07168, EC 1.5.1.54). Catalysed by methylenetetrahydrofolate reductase (NADH): metF (AL518_05275).
  Acetate => Acetyl-CoA. ATP + Acetate + CoA <=> AMP + Diphosphate + Acetyl-CoA (R00235, EC 6.2.1.1). Catalysed by acetyl-CoA synthetase: acs (AL518_03220).

Modules complete in this genome
  Phosphate acetyltransferase-acetate kinase pathway, acetyl-CoA => acetate (M00579)
